DTDP-L-rhamnose biosynthesis in Hazenella coriacea

Class: Carbohydrate biosynthesis. Proteins placed by automatic annotation (unreviewed entries).

Other members. Genes: EDD58_10538 (A0A4R3L4X9)
